Pathway: Mismatch repair - Ectopseudomonas toyotomiensis
KEGG pathway pty03430
Organism: Ectopseudomonas toyotomiensis (Prokaryotes > Bacteria > other Gammaproteobacteria > Ectopseudomonas)
Derived from the reference map by orthology, which does not show that the pathway is active here.
Class: Genetic Information Processing > Replication and repair

DNA mismatch repair (MMR) is a highly conserved biological pathway that plays a key role in maintaining genomic stability. MMR corrects DNA mismatches generated during DNA replication, thereby preventing mutations from becoming permanent in dividing cells. MMR also suppresses homologous recombination and was recently shown to play a role in DNA damage signaling. Defects in MMR are associated with genome-wide instability, predisposition to certain types of cancer including HNPCC, resistance to certain chemotherapeutic agents, and abnormalities in meiosis and sterility in mammalian systems. The Escherichia coli MMR pathway has been extensively studied and is well characterized. In E. coli, the mismatch-activated MutS-MutL-ATP complex licenses MutH to incise the nearest unmethylated GATC sequence. UvrD and an exonuclease generate a gap. This gap is filled by pol III and DNA ligase. The GATC sites are then methylated by Dam. Several human MMR proteins have been identified based on their homology to E. coli MMR proteins. These include human homologs of MutS and MutL. Although E. coli MutS and MutL proteins are homodimers, human MutS and MutL homologs are heterodimers. The role of hemimethylated dGATC sites as a signal for strand discrimination is not conserved from E. coli to human. Human MMR is presumed to be nick-directed in vivo, and is thought to discriminate daughter and template strands using a strand-specific nick.

## Genes
  mutS (JWV26_02035): DNA mismatch repair protein MutS [K03555]
  mutL (JWV26_13990): DNA mismatch repair endonuclease MutL [K03572]
  uvrD (JWV26_09530): DNA helicase II [K03657; EC 5.6.2.4]
  sbcB (JWV26_03670): exodeoxyribonuclease I [K01141; EC 3.1.11.1]
  JWV26_04230: exodeoxyribonuclease VII large subunit [K03601; EC 3.1.11.6]
  JWV26_06480: exodeoxyribonuclease VII small subunit [K03602; EC 3.1.11.6]
  recJ (JWV26_03985): single-stranded-DNA-specific exonuclease RecJ [K07462; EC 3.1.-.-]
  JWV26_06665: single-stranded DNA-binding protein [K03111]
  dnaE (JWV26_02135): DNA polymerase III subunit alpha [K02337; EC 2.7.7.7]
  dnaN (JWV26_10245): DNA polymerase III subunit beta [K02338; EC 2.7.7.7]
  dnaX (JWV26_20780): DNA polymerase III subunit gamma/tau [K02343; EC 2.7.7.7]
  JWV26_05995: DNA polymerase III subunit delta [K02340; EC 2.7.7.7]
  JWV26_18830: DNA polymerase III subunit delta' [K02341; EC 2.7.7.7]
  JWV26_05740: 3'-5' exonuclease [K02342; EC 2.7.7.7]
  JWV26_07540: 3'-5' exonuclease [K02342; EC 2.7.7.7]
  JWV26_09660: 3'-5' exonuclease [K02342; EC 2.7.7.7]
  JWV26_16545: GIY-YIG nuclease family protein [K02342; EC 2.7.7.7]
  dnaQ (JWV26_23240): DNA polymerase III subunit epsilon [K02342; EC 2.7.7.7]
  JWV26_04435: DNA polymerase III subunit chi [K02339; EC 2.7.7.7]
  ligA (JWV26_00650): NAD-dependent DNA ligase LigA [K01972; EC 6.5.1.2]
  ligB (JWV26_12885): NAD-dependent DNA ligase LigB [K01972; EC 6.5.1.2]
  JWV26_09995: DNA adenine methylase [K06223; EC 2.1.1.72]
